RNA biosynthesis > DNA-dependent RNA polymerase (Pol) complexes > Pol III catalytic components
Spirodela polyrhiza, MapMan bin assignment (PLAZA 5.0)

Identifier: 15.1.3
Parent bin: RNA biosynthesis > DNA-dependent RNA polymerase (Pol) complexes
Child terms with annotated genes: RNA biosynthesis > DNA-dependent RNA polymerase (Pol) complexes > Pol III catalytic components > subunit 1 (1)

RNA biosynthesis > DNA-dependent RNA polymerase (Pol) complexes > Pol III catalytic components > subunit 1 (1):
- Spipo23G0029900
